A KEGG organism pathway
Organism: Mycolicibacterium psychrotolerans (Prokaryotes > Bacteria > Actinomycetota > Mycolicibacterium)
The steps and any description are KEGG's general ones. This genome's genes are matched to them by orthology.

[Reactions]
- 3-Hydroxy-3-(4-methylpent-3-en-1-yl)glutaryl-CoA => 7-Methyl-3-oxo-6-octenoyl-CoA. 3-Hydroxy-3-(4-methylpent-3-en-1-yl)glutaryl-CoA <=> 7-Methyl-3-oxo-6-octenoyl-CoA + Acetate (R08090, EC 4.1.3.4). Catalysed by hydroxymethylglutaryl-CoA lyase: MPSYJ_47470.
- 7-Methyl-3-oxo-6-octenoyl-CoA => 5-Methylhex-4-enoyl-CoA. 7-Methyl-3-oxo-6-octenoyl-CoA + CoA <=> 5-Methylhex-4-enoyl-CoA + Acetyl-CoA (R08091, EC 2.3.1.16). Catalysed by acetyl-CoA acyltransferase: ltp1_1 (MPSYJ_09160), ltp1_2 (MPSYJ_21610), MPSYJ_22580, MPSYJ_26160, MPSYJ_40670, MPSYJ_46380.
- (2E)-5-Methylhexa-2,4-dienoyl-CoA => 3-Hydroxy-5-methylhex-4-enoyl-CoA. (2E)-5-Methylhexa-2,4-dienoyl-CoA + H2O <=> 3-Hydroxy-5-methylhex-4-enoyl-CoA (R08093, EC 4.2.1.17). Catalysed by enoyl-CoA hydratase: MPSYJ_21720, MPSYJ_27270, echA12 (MPSYJ_39490), echA17 (MPSYJ_45700); 3-hydroxyacyl-CoA dehydrogenase / enoyl-CoA hydratase / 3-hydroxybutyryl-CoA epimerase: MPSYJ_18030.
- 3-Hydroxy-5-methylhex-4-enoyl-CoA => 5-Methyl-3-oxo-4-hexenoyl-CoA. 3-Hydroxy-5-methylhex-4-enoyl-CoA + NAD+ <=> 5-Methyl-3-oxo-4-hexenoyl-CoA + NADH + H+ (R08094, EC 1.1.1.35). Catalysed by 3-hydroxyacyl-CoA dehydrogenase / enoyl-CoA hydratase / 3-hydroxybutyryl-CoA epimerase: MPSYJ_18030.
- 5-Methyl-3-oxo-4-hexenoyl-CoA => 3-Methylcrotonyl-CoA. 5-Methyl-3-oxo-4-hexenoyl-CoA + CoA <=> 3-Methylcrotonyl-CoA + Acetyl-CoA (R08095, EC 2.3.1.16). Catalysed by acetyl-CoA acyltransferase: ltp1_1, ltp1_2, MPSYJ_22580, MPSYJ_26160, MPSYJ_40670, MPSYJ_46380.
- cis-2-Methyl-5-isopropylhexa-2,5-dienoyl-CoA => 3-Hydroxy-2,6-dimethyl-5-methylene-heptanoyl-CoA. cis-2-Methyl-5-isopropylhexa-2,5-dienoyl-CoA + H2O <=> 3-Hydroxy-2,6-dimethyl-5-methylene-heptanoyl-CoA (R06411, EC 4.2.1.17). Catalysed by enoyl-CoA hydratase: MPSYJ_21720, MPSYJ_27270, echA12, echA17; 3-hydroxyacyl-CoA dehydrogenase / enoyl-CoA hydratase / 3-hydroxybutyryl-CoA epimerase: MPSYJ_18030.
- trans-2-Methyl-5-isopropylhexa-2,5-dienoyl-CoA => 3-Hydroxy-2,6-dimethyl-5-methylene-heptanoyl-CoA. trans-2-Methyl-5-isopropylhexa-2,5-dienoyl-CoA + H2O <=> 3-Hydroxy-2,6-dimethyl-5-methylene-heptanoyl-CoA (R06412, EC 4.2.1.17). Catalysed by enoyl-CoA hydratase: MPSYJ_21720, MPSYJ_27270, echA12, echA17; 3-hydroxyacyl-CoA dehydrogenase / enoyl-CoA hydratase / 3-hydroxybutyryl-CoA epimerase: MPSYJ_18030.
- Links (R)-(+)-Citronellal and Citronellate. (R)-(+)-Citronellal + NAD+ + H2O <=> Citronellate + NADH + H+ (R08087, EC 1.2.1.-). Catalysed by citronellol/citronellal dehydrogenase: MPSYJ_25580, MPSYJ_49260.
- Links (S)-(-)-Citronellal and Citronellate. (S)-(-)-Citronellal + NAD+ + H2O <=> Citronellate + NADH + H+ (R08096, EC 1.2.1.-). Catalysed by citronellol/citronellal dehydrogenase: MPSYJ_25580, MPSYJ_49260.
- Links beta-Citronellol and (R)-(+)-Citronellal. beta-Citronellol + NAD+ <=> (R)-(+)-Citronellal + NADH + H+ (R10125, EC 1.1.1.-). Catalysed by citronellol/citronellal dehydrogenase: MPSYJ_25580, MPSYJ_49260.
- Links (-)-Citronellol and (S)-(-)-Citronellal. (-)-Citronellol + NAD+ <=> (S)-(-)-Citronellal + NADH + H+ (R10126, EC 1.1.1.-). Catalysed by citronellol/citronellal dehydrogenase: MPSYJ_25580, MPSYJ_49260.

The pathway described above: Pinene, camphor and geraniol degradation - Mycolicibacterium psychrotolerans
KEGG pathway mpsc00907
Class: Metabolism > Metabolism of terpenoids and polyketides
